Target: A0A8I6GK10
Organism: Rattus norvegicus (translated from human by orthology)
Evidence: text mining, prediction, high-throughput screens or automatic expansion of pathway diagrams; not curated as such by hand
Identifier: A0A8I6GK10

Text-mined or predicted regulation:
Transcription factors without a cited paper, each regulates transcription of A0A8I6GK10: Foxp1 [PAZAR, DoRothEA confidence D]; Srebf1 [ReMap, DoRothEA confidence D]